Methylglyoxal degradation in Mionectes macconnelli

Class: Secondary metabolite metabolism. Proteins placed by automatic annotation (unreviewed entries).

Sub-pathway: (R)-lactate from methylglyoxal
Step 1 of 2: lactoylglutathione lyase (EC 4.4.1.5). Genes: Glo1 (MIOMAC_R05351, A0A7K5JUI5)
  (R)-S-lactoylglutathione = methylglyoxal + glutathione [RHEA:19069]
